2596942.3 (emmamglass/ProbioticsAndWomensHealth): Glycolysis / Gluconeogenesis
Organism: Enorma shizhengliae
27 reactions and 50 genes.
The model file names no subsystems; reactions are grouped by the subsystem or pathway that their identifiers have in BiGG, VMH, KEGG or MetaCyc, so a group may be only a fragment of its pathway.
Gene identifiers with a prefix, such as caer:CSV91_01260, appear to be sequence matches in KEGG and can belong to other species.

reaction | equation | compartment | EC | gene rule | PMID
rxn34240_c: (S)-Lactate:NAD+ oxidoreductase | L-Lactate + NAD <-> NADH + Pyruvate + H+ | cytosol | 1.1.1.27 | caer:CSV91_01260 | -
rxn31361_c: pyruvate dehydrogenase E1 component alpha subunit | Pyruvate + TPP + H+ -> CO2 + 2-Hydroxyethyl-ThPP | cytosol | 1.2.4.1, 2.2.1.6, 4.1.1.1 | eyy:EGYY_18330 or ele:Elen_1876 | -
rxn35242_c: ATP:pyruvate 2-O-phosphotransferase | ADP + Phosphoenolpyruvate + H+ <-> ATP + Pyruvate | cytosol | 2.7.1.40 | cgo:Corgl_0320 | -
rxn35453_c: pyruvate synthase | CoA + Pyruvate + 2 Oxidizedferredoxin <-> CO2 + Acetyl-CoA + H+ + 2 Reducedferredoxin | cytosol | 1.2.7.-, 1.2.7.1 | caer:CSV91_08645 | -
rxn06860_c: Protein-N(pai)-phosphohistidine:sugar N(pai)-phosphotransferase | Ursin + Protein N-pros-phosphohistidine <-> Arbutin-6P + Protein histidine | cytosol | 2.7.1.69 | sfj:SAMEA4384070_0598 or cgo:Corgl_1424 or apv:Apar_0904 | -
rxn03481_c: Arbutin 6-phosphate glucohydrolase | Arbutin-6P + H2O <-> Quinol + beta-D-Glucose 6-phosphate | cytosol | 3.2.1.86 | tae:TepiRe1_0055 or lkl:DKL58_02020 or apak:AP3564_07870 or ciu:G4D55_07810 | -
rxn03482_c: Salicin 6-phosphate glucohydrolase | Salicin-6P + H2O <-> Saligenin + beta-D-Glucose 6-phosphate | cytosol | 3.2.1.86 | tae:TepiRe1_0055 or lkl:DKL58_02020 or apak:AP3564_07870 or ciu:G4D55_07810 | -
rxn34220_c: Glucose-6-Phosphate Isomerase | D-glucose-6-phosphate <-> beta-D-Glucose 6-phosphate | cytosol | 5.1.3.15, 5.3.1.9 | caer:CSV91_01180 or pcat:Pcatena_02000 or egv:EGCR1_09900 | -
rxn33486_c: Glucose-6-Phosphate Isomerase | beta-D-Glucose 6-phosphate <-> D-fructose-6-phosphate | cytosol | 5.3.1.9 | caer:CSV91_01180 or pcat:Pcatena_02000 or egv:EGCR1_09900 | -
rxn33404_c: Glucokinase | ATP + beta-D-Glucose <-> ADP + H+ + beta-D-Glucose 6-phosphate | cytosol | 2.7.1.1, 2.7.1.2 | myl:C3E77_01360 or jag:GJA_2998 or rge:RGE_02550 or caer:CSV91_06435 or upv:EJN92_03410 or azr:CJ010_12065 or aon:DEH84_11885 | -
rxn06678_c: Protein-N(pai)-phosphohistidine:sugar N(pai)-phosphotransferase | Salicin + Protein N-pros-phosphohistidine <-> Salicin-6P + Protein histidine | cytosol | 2.7.1.69 | sfj:SAMEA4384070_0598 or cgo:Corgl_1424 or apv:Apar_0904 | -
rxn15363_c: Protein-N(pai)-phosphohistidine:sugar N(pai)-phosphotransferase | Protein N-pros-phosphohistidine + ALPHA-D-GLUCOSE <-> Protein histidine + 6-O-phosphonato-alpha-D-glucopyranose | cytosol | 2.7.1.69 | cgo:Corgl_1424 or apv:Apar_0904 | -
rxn38399_c: RXN-6182 | 6-O-phosphonato-alpha-D-glucopyranose <-> 6-O-phosphonato-beta-D-fructofuranose | cytosol | 5.3.1.9 | caer:CSV91_01180 or pcat:Pcatena_02000 or egv:EGCR1_09900 | -
rxn30665_c: D-fructose 1,6-diphosphatase | 1,6-di-O-phosphonato-beta-D-fructofuranose + H2O <-> Phosphate + 6-O-phosphonato-beta-D-fructofuranose | cytosol | 3.1.3.11 | cgo:Corgl_0728 | -
rxn38004_c: 6-phosphofructokinase | ATP + 6-O-phosphonato-beta-D-fructofuranose <-> ADP + H+ + 1,6-di-O-phosphonato-beta-D-fructofuranose | cytosol | 2.7.1.11 | caer:CSV91_02575 or apv:Apar_0322 or blau:DQQ01_12010 or caer:CSV91_05915 | -
rxn38097_c: 1,6-Diphosphofructose aldolase | 1,6-di-O-phosphonato-beta-D-fructofuranose <-> Glycerone-phosphate + Glyceraldehyde3-phosphate | cytosol | 4.1.2.13 | ols:Olsu_0672 or caer:CSV91_00720 or cgo:Corgl_1557 or eav:EH197_22630 or pcat:Pcatena_02040 | -
rxn33035_c: Triosephosphate Isomerase | Glyceraldehyde3-phosphate <-> Glycerone-phosphate | cytosol | 5.3.1.1 | pcat:Pcatena_04090 or pcat:Pcatena_02020 | -
rxn38113_c: 3-phosphoglyceraldehyde dehydrogenase | NAD + Phosphate + Glyceraldehyde3-phosphate <-> NADH + H+ + 1,3-Bisphospho-D-glycerate | cytosol | 1.2.1.12, 1.2.1.59 | caer:CSV91_00875 | -
rxn38257_c: 3-PGK | ATP + 3-Phosphoglycerate <-> ADP + 1,3-Bisphospho-D-glycerate | cytosol | 2.7.2.3 | cgo:Corgl_1254 or dsd:GD606_04755 | -
rxn38359_c: ATP:alpha-D-glucose 6-phosphotransferase | ATP + ALPHA-D-GLUCOSE <-> ADP + H+ + 6-O-phosphonato-alpha-D-glucopyranose | cytosol | 2.7.1.1, 2.7.1.2 | myl:C3E77_01360 or jag:GJA_2998 or rge:RGE_02550 or caer:CSV91_06435 or upv:EJN92_03410 or azr:CJ010_12065 or aon:DEH84_11885 | -
rxn15095_c: Alpha-D-Glucose-1-Phosphate Phosphohydrolase | H2O + Glucose-1-phosphate -> ALPHA-D-GLUCOSE + Phosphate | cytosol | 3.1.3.10 | dtn:DTL3_1879 | -
rxn34185_c: Aldose 1-epimerase | D-Glucose <-> beta-D-Glucose | cytosol | 5.1.3.3 | caer:CSV91_06225 or synp:Syn7502_02178 | -
rxn33867_c: Phosphoglucomutase | Glucose-1-phosphate <-> D-glucose-6-phosphate | cytosol | 5.4.2.2, 5.4.2.5 | scou:SCORR_v1c07590 or glo:Glov_1605 or olo:ADJ70_12085 or caer:CSV91_07455 | -
rxn38034_c: ALCOHOL-DEHYDROG-RXN | Ethanol + NAD <-> NADH + H+ + Acetaldehyde | cytosol | 1.1.1.1, 1.1.1.71 | gao:A2G06_10135 or caer:CSV91_03400 | -
rxn35234_c: 2-Phospho-D-glycerate 2,3-phosphomutase | 3-Phosphoglycerate <-> 2-Phospho-D-glycerate | cytosol | 5.4.2.1, 5.4.2.11, 5.4.2.12 | strs:SSAL8618_05235 or caer:CSV91_00890 | -
rxn37953_c: 14-3-2-protein | 2-Phospho-D-glycerate <-> H2O + Phosphoenolpyruvate | cytosol | 4.2.1.11 | cgo:Corgl_0217 | -
rxn35519_c: ATP:oxaloacetate carboxy-lyase (transphosphorylating) | ATP + Oxaloacetate <-> ADP + CO2 + Phosphoenolpyruvate | cytosol | 4.1.1.49 | cso:CLS_03950 | -

Genes: caer:CSV91_01260, sfj:SAMEA4384070_0598, cgo:Corgl_1424, apv:Apar_0904, dtn:DTL3_1879, tae:TepiRe1_0055, lkl:DKL58_02020, apak:AP3564_07870, ciu:G4D55_07810, caer:CSV91_06225, synp:Syn7502_02178, cgo:Corgl_0728, scou:SCORR_v1c07590, glo:Glov_1605, olo:ADJ70_12085, caer:CSV91_07455, caer:CSV91_01180, pcat:Pcatena_02000, egv:EGCR1_09900, caer:CSV91_02575, apv:Apar_0322, blau:DQQ01_12010, caer:CSV91_05915, pcat:Pcatena_04090, pcat:Pcatena_02020, ols:Olsu_0672, caer:CSV91_00720, cgo:Corgl_1557, eav:EH197_22630, pcat:Pcatena_02040, myl:C3E77_01360, jag:GJA_2998, rge:RGE_02550, caer:CSV91_06435, upv:EJN92_03410, azr:CJ010_12065, aon:DEH84_11885, cgo:Corgl_1254, dsd:GD606_04755, gao:A2G06_10135, caer:CSV91_03400, strs:SSAL8618_05235, caer:CSV91_00890, cgo:Corgl_0217, eyy:EGYY_18330, ele:Elen_1876, cgo:Corgl_0320, caer:CSV91_00875, caer:CSV91_08645, cso:CLS_03950